Organism: Companilactobacillus halodurans. Proteins placed by automatic annotation (unreviewed entries).

Member: ribonucleoside-diphosphate reductase (EC 1.17.4.1). Genes: nrdF (FHL05_08685, A0A5P0ZM13), nrdE (FHL05_08680, A0A5P0ZY36)
  a 2'-deoxyribonucleoside 5'-diphosphate + [thioredoxin]-disulfide + H2O = a ribonucleoside 5'-diphosphate + [thioredoxin]-dithiol [RHEA:23252]

Pathway: DNA replication (genetic information processing) in Companilactobacillus halodurans.
